# Cationic antimicrobial peptide (CAMP) resistance - Ornithobacterium rhinotracheale DSM 15997
KEGG pathway orh01503
Organism: Ornithobacterium rhinotracheale DSM 15997 (Prokaryotes > Bacteria > Bacteroidota > Ornithobacterium)
Projected from a reference pathway through KEGG orthologs, so not all of it need apply to this organism.
Class: Human Diseases > Drug resistance: antimicrobial

Interactions and regulation (reference wiring, genes placed by orthology):
* Ornrh_1224 [acrA] binds Ornrh_1609 [tolC]/Ornrh_1428 [tolC].
* Ornrh_0922 [lpxA] activates KDO2-lipid A.
* Ornrh_0794 [sak] inhibits Defensin alpha-1.

Genes:
* Ornrh_0094: putative lipoprotein NlpE involved in copper resistance [K06079]
* Ornrh_1175: N-acetylmuramoyl-L-alanine amidase [K01448; EC 3.5.1.28]
* Ornrh_1803: N-acetylmuramoyl-L-alanine amidase [K01448; EC 3.5.1.28]
* Ornrh_1834: N-acetylmuramoyl-L-alanine amidase [K01448; EC 3.5.1.28]
* Ornrh_1069: trypsin-like serine protease with C-terminal PDZ domain [K04771; EC 3.4.21.107]
* Ornrh_0238: periplasmic serine protease, Do/DeqQ family [K04771; EC 3.4.21.107]
* Ornrh_0243: peptidyl-prolyl cis-trans isomerase (rotamase) - cyclophilin family [K03767; EC 5.2.1.8]
* Ornrh_1224: RND family efflux transporter, MFP subunit [K03585]
* Ornrh_1609: outer membrane protein [K12340]
* Ornrh_1428: outer membrane protein [K12340]
* Ornrh_0922: acyl-(acyl-carrier-protein)--UDP-N-acetylglucosamine O-acyltransferase [K00677; EC 2.3.1.129]
* Ornrh_0794: hypothetical protein [K14198]
